# VPS18
Organism: Homo sapiens
Evidence: text mining, prediction, high-throughput screens or automatic expansion of pathway diagrams; not curated as such by hand
Identifier: Q9P253
Protein name: Vacuolar protein sorting-associated protein 18 homolog

Text-mined or predicted regulation:
1. Transcription factors without a cited paper, each regulates transcription of VPS18: CEBPA, E2F1, EGR1, ETS1, FOXA1, FOXP1, GATA2, HNF4A, MITF, STAT1, TFAP2C, VDR [PAZAR, DoRothEA confidence D]; CTCF [ENCODE-proximal, PAZAR, DoRothEA confidence D]; RAD21, SMC3 [ENCODE-proximal]